Galactose metabolism in Fuscovulum blasticum DSM 2131

Class: Carbohydrate metabolism. Proteins placed by automatic annotation (unreviewed entries).

Member: UDP-glucose 4-epimerase (EC 5.1.3.2). Genes: galE (C5F44_13670, A0A2T4J670)
  UDP-alpha-D-glucose = UDP-alpha-D-galactose [RHEA:22168]
